# One carbon pool by folate - Encephalitozoon cuniculi
KEGG pathway ecu00670
Organism: Encephalitozoon cuniculi (Eukaryotes > Fungi > Fungi incertae sedis > Microsporidia)
Derived from the reference map by orthology, which does not show that the pathway is active here.
Class: Metabolism > Metabolism of cofactors and vitamins

## Reactions
Tetrahydrofolate <=> 5,10-Methylenetetrahydrofolate. 5,10-Methylenetetrahydrofolate + Glycine + H2O <=> Tetrahydrofolate + L-Serine (R00945, EC 2.1.2.1). Catalysed by glycine hydroxymethyltransferase: ECU01_0190, ECU01_1420.
Dihydrofolate <=> Tetrahydrofolate. Tetrahydrofolate + NAD+ <=> Dihydrofolate + NADH + H+ (R00936, EC 1.5.1.3). Catalysed by dihydrofolate reductase: ECU08_0080, ECU01_1450, ECU01_0170.
Dihydrofolate <=> Tetrahydrofolate. Tetrahydrofolate + NADP+ <=> Dihydrofolate + NADPH + H+ (R00939, EC 1.5.1.3). Catalysed by dihydrofolate reductase: ECU08_0080, ECU01_1450, ECU01_0170.
Folate => Tetrahydrofolate. Tetrahydrofolate + 2 NAD+ <=> Folate + 2 NADH + 2 H+ (R00937, EC 1.5.1.3). Catalysed by dihydrofolate reductase: ECU08_0080, ECU01_1450, ECU01_0170.
Folate => Tetrahydrofolate. Tetrahydrofolate + 2 NADP+ <=> Folate + 2 NADPH + 2 H+ (R00940, EC 1.5.1.3). Catalysed by dihydrofolate reductase: ECU08_0080, ECU01_1450, ECU01_0170.
Folate <=> Dihydrofolate. Dihydrofolate + NAD+ <=> Folate + NADH + H+ (R02235, EC 1.5.1.3). Catalysed by dihydrofolate reductase: ECU08_0080, ECU01_1450, ECU01_0170.
Folate <=> Dihydrofolate. Dihydrofolate + NADP+ <=> Folate + NADPH + H+ (R02236, EC 1.5.1.3). Catalysed by dihydrofolate reductase: ECU08_0080, ECU01_1450, ECU01_0170.
